# Aminoacyl-tRNA biosynthesis - Labrys sp. KNU-23
KEGG pathway lne00970
Organism: Labrys sp. KNU-23 (Prokaryotes > Bacteria > Alphaproteobacteria > Labrys)
The steps and any description are KEGG's general ones. This genome's genes are matched to them by orthology.
Class: Genetic Information Processing > Translation

Reactions:
* L-Tyrosine => L-Tyrosyl-tRNA(Tyr). ATP + L-Tyrosine + tRNA(Tyr) <=> AMP + Diphosphate + L-Tyrosyl-tRNA(Tyr) (R02918, EC 6.1.1.1). Catalysed by tyrosyl-tRNA synthetase: FZC33_31800.
* L-Alanine => L-Alanyl-tRNA. ATP + L-Alanine + tRNA(Ala) <=> AMP + Diphosphate + L-Alanyl-tRNA (R03038, EC 6.1.1.7). Catalysed by alanyl-tRNA synthetase: alaS (FZC33_31755).
* L-Arginine => L-Arginyl-tRNA(Arg). ATP + L-Arginine + tRNA(Arg) <=> AMP + Diphosphate + L-Arginyl-tRNA(Arg) (R03646, EC 6.1.1.19). Catalysed by arginyl-tRNA synthetase: argS (FZC33_22285), FZC33_10070.
* L-Asparaginyl-tRNA(Asn) => L-Aspartyl-tRNA(Asn). L-Asparaginyl-tRNA(Asn) + L-Glutamate + Orthophosphate + ADP <=> L-Aspartyl-tRNA(Asn) + L-Glutamine + ATP + H2O (R04212, EC 6.3.5.6). Catalysed by aspartyl-tRNA(Asn)/glutamyl-tRNA(Gln) amidotransferase subunit A: FZC33_03690, FZC33_05185, gatA (FZC33_10250); aspartyl-tRNA(Asn)/glutamyl-tRNA(Gln) amidotransferase subunit B: gatB (FZC33_10240); aspartyl-tRNA(Asn)/glutamyl-tRNA(Gln) amidotransferase subunit C: gatC (FZC33_10255).
* L-Cysteine => L-Cysteinyl-tRNA(Cys). ATP + L-Cysteine + tRNA(Cys) <=> AMP + Diphosphate + L-Cysteinyl-tRNA(Cys) (R03650, EC 6.1.1.16). Catalysed by cysteinyl-tRNA synthetase: FZC33_30255.
* Glutaminyl-tRNA => L-Glutamyl-tRNA(Gln). Glutaminyl-tRNA + L-Glutamate + Orthophosphate + ADP <=> L-Glutamyl-tRNA(Gln) + L-Glutamine + ATP + H2O (R03905, EC 6.3.5.7). Catalysed by aspartyl-tRNA(Asn)/glutamyl-tRNA(Gln) amidotransferase subunit A: FZC33_03690, FZC33_05185, gatA; aspartyl-tRNA(Asn)/glutamyl-tRNA(Gln) amidotransferase subunit B: gatB; aspartyl-tRNA(Asn)/glutamyl-tRNA(Gln) amidotransferase subunit C: gatC.
* Glycine => Glycyl-tRNA(Gly). ATP + Glycine + tRNA(Gly) <=> AMP + Diphosphate + Glycyl-tRNA(Gly) (R03654, EC 6.1.1.14). Catalysed by glycyl-tRNA synthetase alpha chain: FZC33_14820; glycyl-tRNA synthetase beta chain: FZC33_14825.
* L-Histidine => L-Histidyl-tRNA(His). ATP + L-Histidine + tRNA(His) <=> AMP + Diphosphate + L-Histidyl-tRNA(His) (R03655, EC 6.1.1.21). Catalysed by histidyl-tRNA synthetase: FZC33_27520.
* L-Isoleucine => L-Isoleucyl-tRNA(Ile). ATP + L-Isoleucine + tRNA(Ile) <=> AMP + Diphosphate + L-Isoleucyl-tRNA(Ile) (R03656, EC 6.1.1.5). Catalysed by isoleucyl-tRNA synthetase: FZC33_27585.
* L-Leucine => L-Leucyl-tRNA. ATP + L-Leucine + tRNA(Leu) <=> AMP + Diphosphate + L-Leucyl-tRNA (R03657, EC 6.1.1.4). Catalysed by leucyl-tRNA synthetase: FZC33_25630.
* L-Lysine => L-Lysyl-tRNA. ATP + L-Lysine + tRNA(Lys) <=> AMP + Diphosphate + L-Lysyl-tRNA (R03658, EC 6.1.1.6). Catalysed by lysyl-tRNA synthetase, class I: FZC33_33130.
* L-Methionine => L-Methionyl-tRNA. ATP + L-Methionine + tRNA(Met) <=> AMP + Diphosphate + L-Methionyl-tRNA (R03659, EC 6.1.1.10). Catalysed by methionyl-tRNA synthetase: FZC33_09800.
* L-Methionyl-tRNA + 10-Formyltetrahydrofolate <=> Tetrahydrofolate + N-Formylmethionyl-tRNA (R03940, EC 2.1.2.9). Catalysed by methionyl-tRNA formyltransferase: FZC33_13400, FZC33_24380.
* L-Phenylalanine => L-Phenylalanyl-tRNA(Phe). ATP + L-Phenylalanine + tRNA(Phe) <=> AMP + Diphosphate + L-Phenylalanyl-tRNA(Phe) (R03660, EC 6.1.1.20). Catalysed by phenylalanyl-tRNA synthetase alpha chain: pheS (FZC33_25080); phenylalanyl-tRNA synthetase beta chain: FZC33_24765.
* L-Proline => L-Prolyl-tRNA(Pro). ATP + L-Proline + tRNA(Pro) <=> AMP + Diphosphate + L-Prolyl-tRNA(Pro) (R03661, EC 6.1.1.15). Catalysed by prolyl-tRNA synthetase: FZC33_11140.
* L-Serine => L-Seryl-tRNA(Ser). ATP + L-Serine + tRNA(Ser) <=> AMP + Diphosphate + L-Seryl-tRNA(Ser) (R03662, EC 6.1.1.11). Catalysed by seryl-tRNA synthetase: serS (FZC33_28370), serS (FZC33_10030).
* L-Threonine => L-Threonyl-tRNA(Thr). ATP + L-Threonine + tRNA(Thr) <=> AMP + Diphosphate + L-Threonyl-tRNA(Thr) (R03663, EC 6.1.1.3). Catalysed by threonyl-tRNA synthetase: thrS (FZC33_12435).
* L-Tryptophan => L-Tryptophanyl-tRNA(Trp). ATP + L-Tryptophan + tRNA(Trp) <=> AMP + Diphosphate + L-Tryptophanyl-tRNA(Trp) (R03664, EC 6.1.1.2). Catalysed by tryptophanyl-tRNA synthetase: trpS (FZC33_25135).
* L-Valine => L-Valyl-tRNA(Val). ATP + L-Valine + tRNA(Val) <=> AMP + Diphosphate + L-Valyl-tRNA(Val) (R03665, EC 6.1.1.9). Catalysed by valyl-tRNA synthetase: FZC33_10160.
* L-Aspartate => L-Aspartyl-tRNA(Asp). tRNA(Asp) + L-Aspartate + ATP <=> L-Aspartyl-tRNA(Asp) + Diphosphate + AMP (R05577, EC 6.1.1.12). Catalysed by aspartyl-tRNA synthetase: aspS (FZC33_32925).
* L-Glutamate => L-Glutamyl-tRNA(Glu). tRNA(Glu) + L-Glutamate + ATP <=> L-Glutamyl-tRNA(Glu) + Diphosphate + AMP (R05578, EC 6.1.1.17). Catalysed by glutamyl-tRNA synthetase: FZC33_30240, FZC33_11045.
* L-Serine => L-Seryl-tRNA(Sec). ATP + L-Serine + tRNA(Sec) <=> AMP + Diphosphate + L-Seryl-tRNA(Sec) (R08218, EC 6.1.1.11). Catalysed by seryl-tRNA synthetase: serS.

Other genes on the map:
* FZC33_19110: tRNA-Ala [K14218]
* FZC33_22660: tRNA-Ala [K14218]
* FZC33_07850: tRNA-Ala [K14218]
* FZC33_09615: tRNA-Ala [K14218]
* FZC33_17675: tRNA-Ala [K14218]
* FZC33_22785: tRNA-Arg [K14219]
* FZC33_18865: tRNA-Arg [K14219]
* FZC33_30815: tRNA-Arg [K14219]
* FZC33_10435: tRNA-Arg [K14219]
* FZC33_09665: tRNA-Asn [K14220]
* FZC33_33280: tRNA-Asp [K14221]
* FZC33_09695: tRNA-Cys [K14222]
* FZC33_10700: tRNA-Gln [K14223]
* FZC33_28800: tRNA-Gln [K14223]
* FZC33_10470: tRNA-Glu [K14224]
* FZC33_16385: tRNA-Glu [K14224]
* FZC33_27935: tRNA-Gly [K14225]
* FZC33_26885: tRNA-Gly [K14225]
* FZC33_31260: tRNA-Gly [K14225]
* FZC33_27180: tRNA-His [K14226]
* FZC33_07855: tRNA-Ile [K14227]
* FZC33_09610: tRNA-Ile [K14227]
* FZC33_17680: tRNA-Ile [K14227]
* FZC33_32320: tRNA-Leu [K14228]
* FZC33_10645: tRNA-Leu [K14228]
* FZC33_31600: tRNA-Leu [K14228]
* FZC33_20740: tRNA-Leu [K14228]
* FZC33_24515: tRNA-Leu [K14228]
* FZC33_32555: tRNA-Lys [K14229]
* FZC33_34190: tRNA-Lys [K14229]
* FZC33_00015: tRNA-Met [K14230]
* FZC33_07835: tRNA-Met [K14230]
* FZC33_16030: tRNA-Met [K14230]
* FZC33_17660: tRNA-Met [K14230]
* FZC33_30930: tRNA-Ile [K14230]
* FZC33_31035: tRNA-Phe [K14231]
* FZC33_11160: tRNA-Pro [K14232]
* FZC33_28805: tRNA-Pro [K14232]
* FZC33_10445: tRNA-Pro [K14232]
* FZC33_22870: tRNA-Ser [K14233]
* FZC33_34080: tRNA-Ser [K14233]
* FZC33_33085: tRNA-Ser [K14233]
* FZC33_17255: tRNA-Ser [K14233]
* FZC33_27115: tRNA-Thr [K14234]
* FZC33_12465: tRNA-Thr [K14234]
* FZC33_21325: tRNA-Thr [K14234]
* FZC33_31275: tRNA-Trp [K14235]
* FZC33_31255: tRNA-Tyr [K14236]
* FZC33_17945: tRNA-Val [K14237]
* FZC33_10620: tRNA-Val [K14237]
* FZC33_30115: tRNA-Val [K14237]
